Organism: Physcomitrium patens
Source: MapMan bin assignment (MapMan 3, cosmoss V1.6)

Genes assigned to this bin (2):
- Pp1s44_16V6.1
- Pp1s38_167V6.1

MapMan bin: not assigned > no ontology > SET domain-containing protein
Identifier: 35.1.13
Parent bin: not assigned > no ontology
